Protein biosynthesis > translation initiation > Pre-Initiation Complex (PIC) module
Asparagus officinalis, MapMan bin assignment (PLAZA 5.0)

Identifier: 17.4.1
Parent bin: Protein biosynthesis > translation initiation
Child terms with annotated genes: Protein biosynthesis > translation initiation > Pre-Initiation Complex (PIC) module > eIF1 PIC assembly factor activity (4); Protein biosynthesis > translation initiation > Pre-Initiation Complex (PIC) module > eIF2 Met-tRNA binding factor activity (17); Protein biosynthesis > translation initiation > Pre-Initiation Complex (PIC) module > eIF3 mRNA-to-PIC binding complex (21)

Protein biosynthesis > translation initiation > Pre-Initiation Complex (PIC) module > eIF1 PIC assembly factor activity (4):
- evm.TU.AsparagusV1_07.3891.V1.1
- evm.TU.AsparagusV1_07.3784.V1.1
- evm.TU.AsparagusV1_03.1201.V1.1
- evm.TU.AsparagusV1_01.2947.V1.1

Protein biosynthesis > translation initiation > Pre-Initiation Complex (PIC) module > eIF2 Met-tRNA binding factor activity (17):
evm.TU.AsparagusV1_01.3199.V1.1, evm.TU.AsparagusV1_01.464.V1.1, evm.TU.AsparagusV1_01.776.V1.1, evm.TU.AsparagusV1_03.1320.V1.1, evm.TU.AsparagusV1_04.2021.V1.1, evm.TU.AsparagusV1_05.1902.V1.1, evm.TU.AsparagusV1_05.943.V1.1, evm.TU.AsparagusV1_06.1874.V1.1, evm.TU.AsparagusV1_07.2194.V1.1, evm.TU.AsparagusV1_07.3423.V1.1, evm.TU.AsparagusV1_07.3668.V1.1, evm.TU.AsparagusV1_07.732.V1.1, evm.TU.AsparagusV1_07.951.V1.1, evm.TU.AsparagusV1_09.1041.V1.1, evm.TU.AsparagusV1_09.470.V1.1, evm.TU.AsparagusV1_10.1273.V1.1, evm.TU.AsparagusV1_Unassigned.334.V1.1

Protein biosynthesis > translation initiation > Pre-Initiation Complex (PIC) module > eIF3 mRNA-to-PIC binding complex (21):
- evm.TU.AsparagusV1_04.908.V1.1
- evm.TU.AsparagusV1_06.1098.V1.1
- evm.TU.AsparagusV1_01.3302.V1.1
- evm.TU.AsparagusV1_05.3294.V1.1
- evm.TU.AsparagusV1_08.2152.V1.1
- evm.TU.AsparagusV1_03.245.V1.1
- evm.TU.AsparagusV1_01.3096.V1.1
- evm.TU.AsparagusV1_08.3627.V1.1
- evm.TU.AsparagusV1_02.482.V1.1
- evm.TU.AsparagusV1_03.225.V1.1
- evm.TU.AsparagusV1_08.3326.V1.1
- evm.TU.AsparagusV1_02.864.V1.1
- evm.TU.AsparagusV1_02.1856.V1.1
- evm.TU.AsparagusV1_03.98.V1.1
- evm.TU.AsparagusV1_01.1542.V1.1
- evm.TU.AsparagusV1_02.398.V1.1
- evm.TU.AsparagusV1_06.352.V1.1
- evm.TU.AsparagusV1_08.3026.V1.1
- evm.TU.AsparagusV1_09.1278.V1.1
- evm.TU.AsparagusV1_02.1450.V1.1
- evm.TU.AsparagusV1_02.30.V1.1
